Riboflavin/FAD biosynthesis in Phytobacter MRY16-398

Genome GCF_003925915.1 (Gammaproteobacteria); 7 of 12 orthologous groups present.

- ribA, GTP cyclohydrolase II (COG0807; EC 3.5.4.25): MRY16398_RS15535 (WP_039076933.1, 196 aa)
- RibD1, Diaminohydroxyphosphoribosylaminopyrimidine deaminase (COG0117; EC 3.5.4.26): MRY16398_RS22620 (WP_125125221.1, 367 aa)
- RibD2, 5-amino-6-(5-phosphoribosylamino)uracil reductase (COG1985; EC 1.1.1.193): MRY16398_RS22620 (WP_125125221.1, 367 aa)
- RibB, 3,4-dihydroxy-2-butanone 4-phosphate synthase (COG0108; EC 4.1.99.12): MRY16398_RS03695 (WP_125123854.1, 217 aa)
- RibE, 6,7-dimethyl-8-ribityllumazine synthase (COG0054; EC 2.5.1.78): MRY16398_RS22615 (WP_041852524.1, 156 aa)
- RibC, Riboflavin synthase (COG0307; EC 2.5.1.9): MRY16398_RS12055 (WP_041851569.1, 213 aa)
- RibF1, FAD synthase (COG0196; EC 2.7.7.2): MRY16398_RS24490 (WP_039078298.1, 312 aa)
Not found in this genome: gch3 (COG2429), ArfB (COG1402), RibCA (COG1731), RifK (COG1339), RibL (COG0615)
